One subsystem of Path2Models BMID000000141554, a genome-scale metabolic model of Erwinia tasmaniensis Et1/99: 28 reactions and 14 genes.
The model assigns no subsystems; reactions are grouped by the KEGG pathway of their KEGG reaction, so a group may be only a fragment of its pathway. Arrows are two-way because the pipeline did not curate directions.

1. R07764, EC 4.2.1.134
   H2O + (2E)-Octadecenoyl-[acp] ⇌ 3-Hydroxyoctadecanoyl-[acp]  (intracellular)
   Genes: ETA_09010
   KEGG R07764

2. R07763, EC 1.1.1.100
   H(+) + 3-Oxostearoyl-[acp] + NADPH ⇌ 3-Hydroxyoctadecanoyl-[acp] + NADP(+)  (intracellular)
   Genes: ETA_20220 or ETA_30050
   KEGG R07763

3. (3R)-3-Hydroxypalmitoyl-[acyl-carrier-protein]:NADP+ oxidoreductase, EC 1.1.1.100, 2.3.1.85, 2.3.1.86
   H(+) + 3-oxopalmitoyl-[acyl-carrier protein] + NADPH ⇌ (3R)-3-Hydroxypalmitoyl-[acyl-carrier protein] + NADP(+)  (intracellular)
   Genes: ETA_20220 or ETA_30050
   KEGG R04543

4. (3R)-3-Hydroxypalmitoyl-[acyl-carrier-protein] hydro-lyase, EC 2.3.1.85, 2.3.1.86, 4.2.1.59, 4.2.1.61
   H2O + trans-Hexadec-2-enoyl-[acp] ⇌ (3R)-3-Hydroxypalmitoyl-[acyl-carrier protein]  (intracellular)
   Genes: ETA_09010 or ETA_21060
   KEGG R04544

5. (3R)-3-Hydroxytetradecanoyl-[acyl-carrier-protein]:NADP+ oxidoreductase, EC 1.1.1.100, 2.3.1.85, 2.3.1.86
   H(+) + 3-Oxotetradecanoyl-[acp] + NADPH ⇌ (3R)-3-Hydroxytetradecanoyl-[acyl-carrier protein] + NADP(+)  (intracellular)
   Genes: ETA_20220 or ETA_30050
   KEGG R04566

6. (3R)-3-Hydroxypalmitoyl-[acyl-carrier-protein] hydro-lyase, EC 2.3.1.85, 2.3.1.86, 4.2.1.59, 4.2.1.61
   H2O + trans-Tetradec-2-enoyl-[acp] ⇌ (3R)-3-Hydroxytetradecanoyl-[acyl-carrier protein]  (intracellular)
   Genes: ETA_09010 or ETA_21060
   KEGG R04568

7. (3R)-3-Hydroxydodecanoyl-[acyl-carrier-protein]:NADP+ oxidoreductase, EC 1.1.1.100, 2.3.1.85, 2.3.1.86
   H(+) + 3-Oxododecanoyl-[acp] + NADPH ⇌ (R)-3-Hydroxydodecanoyl-[acp] + NADP(+)  (intracellular)
   Genes: ETA_20220 or ETA_30050
   KEGG R04964

8. (3R)-3-Hydroxybutanoyl-[acyl-carrier-protein] hydro-lyase, EC 2.3.1.85, 2.3.1.86, 4.2.1.58, 4.2.1.59, 4.2.1.60, 4.2.1.61
   H2O + trans-Dodec-2-enoyl-[acp] ⇌ (R)-3-Hydroxydodecanoyl-[acp]  (intracellular)
   Genes: ETA_09010 or ETA_21060
   KEGG R04965

9. (3R)-3-Hydroxydecanoyl-[acyl-carrier-protein]:NADP+ oxidoreductase, EC 1.1.1.100, 2.3.1.85, 2.3.1.86
   H(+) + 3-Oxodecanoyl-[acp] + NADPH ⇌ (3R)-3-Hydroxydecanoyl-[acyl-carrier protein] + NADP(+)  (intracellular)
   Genes: ETA_20220 or ETA_30050
   KEGG R04534

10. (3R)-3-Hydroxybutanoyl-[acyl-carrier-protein] hydro-lyase, EC 2.3.1.85, 2.3.1.86, 4.2.1.58, 4.2.1.59, 4.2.1.60, 4.2.1.61
   H2O + trans-Dec-2-enoyl-[acp] ⇌ (3R)-3-Hydroxydecanoyl-[acyl-carrier protein]  (intracellular)
   Genes: ETA_09010 or ETA_21060
   KEGG R04535

11. (3R)-3-Hydroxyoctanoyl-[acyl-carrier-protein]:NADP+ oxidoreductase, EC 1.1.1.100, 2.3.1.85, 2.3.1.86
   H(+) + 3-Oxooctanoyl-[acp] + NADPH ⇌ (3R)-3-Hydroxyoctanoyl-[acyl-carrier protein] + NADP(+)  (intracellular)
   Genes: ETA_20220 or ETA_30050
   KEGG R04536

12. (3R)-3-Hydroxybutanoyl-[acyl-carrier-protein] hydro-lyase, EC 2.3.1.85, 2.3.1.86, 4.2.1.58, 4.2.1.59, 4.2.1.61
   H2O + trans-Oct-2-enoyl-[acp] ⇌ (3R)-3-Hydroxyoctanoyl-[acyl-carrier protein]  (intracellular)
   Genes: ETA_09010 or ETA_21060
   KEGG R04537

13. (3R)-3-Hydroxyhexanoyl-[acyl-carrier-protein]:NADP+ oxidoreductase, EC 1.1.1.100, 2.3.1.85, 2.3.1.86
   H(+) + 3-Oxohexanoyl-[acp] + NADPH ⇌ (R)-3-Hydroxyhexanoyl-[acp] + NADP(+)  (intracellular)
   Genes: ETA_20220 or ETA_30050
   KEGG R04953

14. (3R)-3-Hydroxybutanoyl-[acyl-carrier-protein] hydro-lyase, EC 2.3.1.85, 2.3.1.86, 4.2.1.58, 4.2.1.59
   H2O + trans-Hex-2-enoyl-[acp] ⇌ (R)-3-Hydroxyhexanoyl-[acp]  (intracellular)
   Genes: ETA_09010 or ETA_21060
   KEGG R04954

15. (3R)-3-Hydroxybutanoyl-[acyl-carrier protein]:NADP+ oxidoreductase, EC 1.1.1.100, 2.3.1.85, 2.3.1.86
   H(+) + acetoacetyl-[acyl-carrier protein] + NADPH ⇌ NADP(+) + (3R)-3-Hydroxybutanoyl-[acyl-carrier protein]  (intracellular)
   Genes: ETA_20220 or ETA_30050
   KEGG R04533

16. (3R)-3-Hydroxybutanoyl-[acyl-carrier-protein] hydro-lyase, EC 4.2.1.58, 4.2.1.59
   H2O + But-2-enoyl-[acyl-carrier protein] ⇌ (3R)-3-Hydroxybutanoyl-[acyl-carrier protein]  (intracellular)
   Genes: ETA_09010 or ETA_21060
   KEGG R04428

17. acetyl-CoA:[acyl-carrier-protein] S-acetyltransferase, EC 2.3.1.179, 2.3.1.180, 2.3.1.38, 2.3.1.41, 2.3.1.85, 2.3.1.86
   CoA + acetyl-[acyl-carrier protein] ⇌ acetyl-CoA(4-) + holo-[acyl-carrier protein]  (intracellular)
   Genes: ETA_20240
   KEGG R01624

18. R07762, EC 2.3.1.179, 2.3.1.199, 2.3.1.41
   CO(2) + 3-Oxostearoyl-[acp] + holo-[acyl-carrier protein] ⇌ carboxyacetyl-[acyl-carrier protein] + palmitoyl-[acyl-carrier protein]  (intracellular)
   Genes: ETA_20200 or ETA_30080 or ETA_11600
   KEGG R07762

19. Acyl-[acyl-carrier-protein]:malonyl-[acyl-carrier-protein] C-acyltransferase (decarboxylating), EC 2.3.1.179, 2.3.1.180, 2.3.1.41, 2.3.1.85, 2.3.1.86
   acetyl-[acyl-carrier protein] + carboxyacetyl-[acyl-carrier protein] ⇌ acetoacetyl-[acyl-carrier protein] + CO(2) + holo-[acyl-carrier protein]  (intracellular)
   Genes: ETA_20240 or ETA_11600 or ETA_20200 or ETA_30080
   KEGG R04355

20. Tetradecanoyl-[acyl-carrier protein]:malonyl-[acyl-carrier-protein] C-acyltransferase (decarboxylating), EC 2.3.1.179, 2.3.1.180, 2.3.1.41, 2.3.1.85, 2.3.1.86
   CO(2) + 3-oxopalmitoyl-[acyl-carrier protein] + holo-[acyl-carrier protein] ⇌ carboxyacetyl-[acyl-carrier protein] + myristoyl-[acyl-carrier protein]  (intracellular)
   Genes: ETA_20200 or ETA_30080 or ETA_11600
   KEGG R04968

21. dodecanoyl-[acyl-carrier-protein]:malonyl-[acyl-carrier-protein] C-acyltransferase (decarboxylating), EC 2.3.1.179, 2.3.1.180, 2.3.1.41, 2.3.1.85, 2.3.1.86
   CO(2) + 3-Oxotetradecanoyl-[acp] + holo-[acyl-carrier protein] ⇌ carboxyacetyl-[acyl-carrier protein] + a dodecanoyl-[acp]  (intracellular)
   Genes: ETA_20200 or ETA_30080 or ETA_11600
   KEGG R04726

22. Decanoyl-[acyl-carrier protein]:malonyl-[acyl-carrier-protein] C-acyltransferase (decarboxylating), EC 2.3.1.179, 2.3.1.180, 2.3.1.41, 2.3.1.85, 2.3.1.86
   CO(2) + 3-Oxododecanoyl-[acp] + holo-[acyl-carrier protein] ⇌ decanoyl-[acyl-carrier protein] + carboxyacetyl-[acyl-carrier protein]  (intracellular)
   Genes: ETA_20200 or ETA_30080 or ETA_11600
   KEGG R04963

23. Octanoyl-[acyl-carrier protein]:malonyl-[acyl-carrier-protein] C-acyltransferase (decarboxylating), EC 2.3.1.179, 2.3.1.180, 2.3.1.41, 2.3.1.85, 2.3.1.86
   CO(2) + 3-Oxodecanoyl-[acp] + holo-[acyl-carrier protein] ⇌ carboxyacetyl-[acyl-carrier protein] + octanoyl-[acyl-carrier protein]  (intracellular)
   Genes: ETA_20200 or ETA_30080 or ETA_11600
   KEGG R04960

24. hexanoyl-[acyl-carrier protein]:malonyl-[acyl-carrier-protein] C-acyltransferase (decarboxylating), EC 2.3.1.179, 2.3.1.180, 2.3.1.41, 2.3.1.85, 2.3.1.86
   CO(2) + 3-Oxooctanoyl-[acp] + holo-[acyl-carrier protein] ⇌ carboxyacetyl-[acyl-carrier protein] + Hexanoyl-[acp]  (intracellular)
   Genes: ETA_20200 or ETA_30080 or ETA_11600
   KEGG R04957

25. butyryl-[acyl-carrier protein]:malonyl-[acyl-carrier-protein] C-acyltransferase (decarboxylating), EC 2.3.1.179, 2.3.1.180, 2.3.1.41, 2.3.1.85, 2.3.1.86
   CO(2) + 3-Oxohexanoyl-[acp] + holo-[acyl-carrier protein] ⇌ carboxyacetyl-[acyl-carrier protein] + Butyryl-[acp]  (intracellular)
   Genes: ETA_20200 or ETA_30080 or ETA_11600
   KEGG R04952

26. Malonyl-CoA:[acyl-carrier-protein] S-malonyltransferase, EC 2.3.1.0, 2.3.1.39, 2.3.1.85, 2.3.1.86
   CoA + carboxyacetyl-[acyl-carrier protein] ⇌ malonyl-CoA(5-) + holo-[acyl-carrier protein]  (intracellular)
   Genes: ETA_20230
   KEGG R01626

27. Acetyl-CoA:carbon-dioxide ligase (ADP-forming), EC 6.4.1.2
   H(+) + malonyl-CoA(5-) + ADP + phosphate ⇌ acetyl-CoA(4-) + ATP + bicarbonate  (intracellular)
   Genes: ETA_02770 or ETA_02780 or ETA_09060 or ETA_11730
   KEGG R00742

28. Palmitate:CoA ligase (AMP-forming), EC 6.2.1.12, 6.2.1.3
   diphosphate(3-) + AMP + palmitoyl-CoA ⇌ palmitate + CoA + ATP  (intracellular)
   Genes: ETA_15330
   KEGG R01280

Subsystem: Fatty acid biosynthesis